Histidine metabolism in Bowdeniella massiliensis
Subsystem of 2932264.3 (emmamglass/ProbioticsAndWomensHealth), a genome-scale metabolic model of Bowdeniella massiliensis. It holds 16 reactions and 20 genes.
The model file names no subsystems; reactions are grouped by the subsystem or pathway that their identifiers have in BiGG, VMH, KEGG or MetaCyc, so a group may be only a fragment of its pathway.
Identifiers like pfla:Pflav_012210 are KEGG genes, often of other species, which seem to stand in for this genome's matching genes.

1. Imidazole acetaldehyde:NAD+ oxidoreductase (rxn32516_c), EC 1.2.1.3
   Imidazole acetaldehyde + H2O + NAD <=> 4-Imidazoleacetate + NADH + 2 H+  (cytosol)
   Genes: pfla:Pflav_012210 or sld:T261_0279

2. 4,5-Dihydro-4-oxo-5-imidazolepropanoate hydro-lyase (rxn02085_c), EC 4.2.1.49
   4-Imidazolone-5-propanoate <=> H2O + Urocanate  (cytosol)
   Genes: mmar:MODMU_2220

3. Phosphoribosyladenosine Triphosphate:Pyrophosphate Phosphoribosyltransferase (rxn19213_c), EC 2.4.2.17
   ATP + PRPP => Phosphoribosyl-ATP + PPi + H+  (cytosol)
   Genes: gez:FE251_07265

4. Phosphoribosyl-Atp Pyrophosphatase (rxn19898_c), EC 3.6.1.31
   H2O + Phosphoribosyl-ATP => PPi + 2 H+ + Phosphoribosyl-AMP  (cytosol)
   Genes: micg:GJV80_10670

5. 1-(5-phospho-D-ribosyl)-AMP 1,6-hydrolase (rxn30697_c), EC 3.5.4.19
   Phosphoribosyl-AMP + H2O <=> phosphoribosylformiminoaicar-phosphate  (cytosol)
   Genes: nae:BHE16_00880

6. 1-(5-Phosphoribosyl)-5-[(5-Phosphoribosylamino)Methylideneamino]Imidazole-4-Carboxamide Ketol-Isomerase (rxn20608_c), EC 5.3.1.16
   phosphoribosylformiminoaicar-phosphate <=> phosphoribulosylformimino-AICAR-phosphate  (cytosol)
   Genes: dau:Daud_1623

7. GLUTAMIDOTRANS-RXN (rxn19830_c), EC 2.4.2.-, 4.1.3.-, 4.3.2.10
   L-Glutamine + phosphoribulosylformimino-AICAR-phosphate => AICAR + L-Glutamate + H+ + D-erythro-imidazol-glycerol-phosphate  (cytosol)
   Genes: gez:FE251_10725 or prv:G7070_15100 or rsy:RSUY_05230

8. 5-Amino-2-oxopentanoate:2-oxoglutarate aminotransferase (rxn38148_c), EC 2.6.1.9
   L-Glutamate + imidazole acetol-phosphate <=> L-histidinol-phosphate + 2-Oxoglutarate  (cytosol)
   Genes: asla:NCTC11923_02173 or gez:FE251_14975

9. HISTIDPHOS-RXN (rxn30698_c), EC 3.1.3.15
   H2O + L-histidinol-phosphate => Phosphate + L-Histidinol  (cytosol)
   Genes: gez:FE251_03360

10. Histidinol dehydrogenase (rxn19896_c), EC 1.1.1.23
   L-Histidinol + NAD <=> NADH + H+ + L-Histidinal  (cytosol)
   Genes: asla:NCTC11923_02186

11. Histidinal dehydrogenase (rxn19892_c), EC 1.1.1.23
   L-Histidinal + H2O + NAD <=> L-Histidine + NADH + 2 H+  (cytosol)
   Genes: asla:NCTC11923_02186

12. L-Histidine Ammonia-Lyase (Urocanate-Forming) (rxn00867_c), EC 4.3.1.3
   L-Histidine => Urocanate + NH3  (cytosol)
   Genes: jli:EXU32_11795 or phw:G7075_18240

13. N-Formyl-L-glutamate amidohydrolase (rxn00375_c), EC 3.5.1.68
   N-Formyl-L-glutamate + H2O <=> L-Glutamate + Formate  (cytosol)
   Genes: kse:Ksed_05140

14. D-erythro-1-(Imidazol-4-yl)glycerol 3-phosphate hydro-lyase (rxn30708_c), EC 4.2.1.19
   D-erythro-imidazol-glycerol-phosphate => imidazole acetol-phosphate + H2O  (cytosol)
   Genes: xyl:ET495_02725

15. 4-imidazolone-5-propanoate amidohydrolase (rxn01642_c), EC 3.5.2.7
   H2O + 4-Imidazolone-5-propanoate => N-Formimino-L-glutamate  (cytosol)
   Genes: jme:EEW87_011560

16. N-Formimino-L-glutamate iminohydrolase (rxn01640_c), EC 3.5.3.13
   N-Formimino-L-glutamate + H2O <=> N-Formyl-L-glutamate + NH3  (cytosol)
   Genes: mbd:MEBOL_006307

Genes: asla:NCTC11923_02186, dau:Daud_1623, nae:BHE16_00880, jli:EXU32_11795, phw:G7075_18240, pfla:Pflav_012210, sld:T261_0279, xyl:ET495_02725, mbd:MEBOL_006307, gez:FE251_10725, prv:G7070_15100, rsy:RSUY_05230, mmar:MODMU_2220, asla:NCTC11923_02173, gez:FE251_14975, gez:FE251_07265, kse:Ksed_05140, jme:EEW87_011560, micg:GJV80_10670, gez:FE251_03360